One subsystem of EMBL GEMs Dyadobacter koreensis DSM 19938, a genome-scale metabolic model of Dyadobacter koreensis DSM 19938: 110 reactions and 41 genes.
The model file names no subsystems; reactions are grouped by the subsystem or pathway that their identifiers have in BiGG, VMH, KEGG or MetaCyc, so a group may be only a fragment of its pathway.

- ATP [cytosol] + H2O [cytosol] + 1,4-alpha-D-glucan [periplasm] => 1,4-alpha-D-glucan [cytosol] + ADP [cytosol] + H+ [cytosol] + Phosphate [cytosol]. 1,4-alpha-D-glucan transport via ABC system (periplasm), no gene assigned.
- H+ [periplasm] + 2-Dehydro-D-gluconate [periplasm] => H+ [cytosol] + 2-Dehydro-D-gluconate [cytosol]. 2DHGLCNkt tpp, encoded by WP_090338370.1.
- H+ [periplasm] + 3-Oxoadipate [periplasm] <=> H+ [cytosol] + 3-Oxoadipate [cytosol]. 3OXOADPt LPAREN pp RPAREN, encoded by WP_090334485.1.
- H+ [periplasm] + 4-Hydroxybenzaldehyde [periplasm] => H+ [cytosol] + 4-Hydroxybenzaldehyde [cytosol]. 4-hydroxybenzoaldehyde transport in via proton symport  (periplasm), no gene assigned.
- H+ [periplasm] + 4-Hydroxyphenylacetate [periplasm] => H+ [cytosol] + 4-Hydroxyphenylacetate [cytosol]. 4 hydroxyphenylacetate transport in via proton symport periplasm, encoded by WP_090334115.1.
- 5-Dehydro-D-gluconate [periplasm] + H+ [periplasm] <=> 5-Dehydro-D-gluconate [cytosol] + H+ [cytosol]. 5-Dehydro-D-gluconate transport via proton symport, reversible (periplasm), encoded by WP_090335644.1.
- Acetate [periplasm] + H+ [periplasm] <=> Acetate [cytosol] + H+ [cytosol]. Acetate reversible transport via proton symport (periplasm), encoded by WP_090335167.1.
- Adenine [periplasm] + H+ [periplasm] <=> Adenine [cytosol] + H+ [cytosol]. Adenine transport via proton symport (reversible) (periplasm), encoded by WP_090332040.1.
- 2-Oxoglutarate [periplasm] + H+ [periplasm] <=> 2-Oxoglutarate [cytosol] + H+ [cytosol]. 2-oxoglutarate reversible transport via symport (periplasm), encoded by WP_090334485.1 or WP_090337017.1.
- L-Arabinose [cytosol] + H+ [periplasm] => H+ [cytosol] + L-Arabinose [periplasm]. L-arabinose transport via proton antiport (periplasm), encoded by WP_090334262.1.
- Arsenite [cytosol] + Sodium [periplasm] => Sodium [cytosol] + Arsenite [periplasm]. Arsenite transporter via sodium antiport (periplasm), encoded by WP_090339385.1.
- L-Aspartate [periplasm] + 2 H+ [periplasm] => L-Aspartate [cytosol] + 2 H+ [cytosol]. Aspartate transport via proton symport (2 H) (periplasm), encoded by WP_090335167.1.
- L-Aspartate [periplasm] + H+ [periplasm] => L-Aspartate [cytosol] + H+ [cytosol]. L-aspartate transport in via proton symport (periplasm), encoded by WP_090335167.1.
- ATP [cytosol] + H2O [cytosol] + Butanesulfonate [periplasm] => ADP [cytosol] + Butanesulfonate [cytosol] + H+ [cytosol] + Phosphate [cytosol]. Butanesulfonate transport via ABC system (periplasm), no gene assigned.
- Butyrate (n-C4:0) [periplasm] + H+ [periplasm] <=> Butyrate (n-C4:0) [cytosol] + H+ [cytosol]. Butyrate transport via proton symport, reversible (periplasm), no gene assigned.
- H+ [periplasm] + Benzaldehyde [periplasm] => H+ [cytosol] + Benzaldehyde [cytosol]. Benzaldehyde transport in via proton symport (periplasm), no gene assigned.
- H+ [periplasm] + Benzoate [periplasm] => H+ [cytosol] + Benzoate [cytosol]. Benzoate transport in via proton symport (periplasm), encoded by WP_090335167.1.
- ATP [cytosol] + H2O [cytosol] + Calcium [periplasm] => ADP [cytosol] + Calcium [cytosol] + H+ [cytosol] + Phosphate [cytosol]. Calcium transport via ABC system (periplasm) (EC 3.6.3.8), encoded by WP_090338449.1.
- ATP [cytosol] + H2O [cytosol] + Cys-Gly [periplasm] => ADP [cytosol] + Cys-Gly [cytosol] + H+ [cytosol] + Phosphate [cytosol]. L-Cysteinylglycine (Cys-Gly) transport via ABC system (periplasm), no gene assigned.
- CO2 [periplasm] <=> CO2 [cytosol]. CO2 transporter via diffusion (periplasm), spontaneous (no gene).
- L-Carnitine [periplasm] + H+ [periplasm] <=> L-Carnitine [cytosol] + H+ [cytosol]. L-carnitine outward transport (H+ antiport), encoded by WP_090334485.1.
- ATP [cytosol] + H2O [cytosol] + Crotonobetaine [periplasm] => ADP [cytosol] + Crotonobetaine [cytosol] + H+ [cytosol] + Phosphate [cytosol]. Crotonobetaine transport via ABC system (periplasm), no gene assigned.
- Crotonobetaine [periplasm] + H+ [periplasm] <=> Crotonobetaine [cytosol] + H+ [cytosol]. Cronobetaine outward transport (H+ antiport), encoded by WP_090334485.1.
- L-Cysteine [cytosol] => L-Cysteine [periplasm]. L-cysteine export via facilitated transport, encoded by WP_090335261.1.
- D-Alanine [periplasm] + H+ [periplasm] => D-Alanine [cytosol] + H+ [cytosol]. D-alanine transport in via proton symport (periplasm), no gene assigned.
- H+ [periplasm] + D Arabinose [cytosol] => H+ [cytosol] + D Arabinose [periplasm]. D-arabinose transport via proton antiport (periplasm), encoded by WP_090334262.1 or WP_090338151.1.
- ATP [cytosol] + H2O [cytosol] + Ethanesulfonate [periplasm] => ADP [cytosol] + Ethanesulfonate [cytosol] + H+ [cytosol] + Phosphate [cytosol]. Ethanesulfonate transport via ABC system (periplasm), no gene assigned.
- Ethanol [periplasm] <=> Ethanol [cytosol]. Ethanol reversible transport via diffusion (periplasm), spontaneous (no gene).
- ATP [cytosol] + Coenzyme A [cytosol] + H+ [periplasm] + Isobutyrate [periplasm] => AMP [cytosol] + H+ [cytosol] + Diphosphate [cytosol] + Isobutyryl-CoA [cytosol]. Fatty-acid--CoA ligase (isobutanoate transport via vectoral Co-A coupling), no gene assigned.
- GTP [cytosol] + H2O [cytosol] + Fe2+ [periplasm] => Fe2+ [cytosol] + GDP [cytosol] + H+ [cytosol] + Phosphate [cytosol]. Iron (II) transport via ABC system (GTP) (periplasm), encoded by WP_090335432.1.
- GTP [cytosol] + H2O [cytosol] + Fe3+ [periplasm] => Fe3+ [cytosol] + GDP [cytosol] + H+ [cytosol] + Phosphate [cytosol]. Iron (III) transport via ABC system (GTP) (periplasm), encoded by WP_090335432.1.
- ATP [cytosol] + Enterochelin [cytosol] + H2O [cytosol] => ADP [cytosol] + H+ [cytosol] + Phosphate [cytosol] + Enterochelin [periplasm]. Enterochelin transport2 via ABC system periplasm, encoded by WP_090335677.1.
- Phosphoenolpyruvate [cytosol] + D-Fructose [periplasm] => D-Fructose 1-phosphate [cytosol] + Pyruvate [cytosol]. D-fructose transport via PEP:Pyr PTS (periplasm), no gene assigned.
- L-Fucose [periplasm] + H+ [periplasm] <=> L-Fucose [cytosol] + H+ [cytosol]. L-fucose transport via proton symport (periplasm), encoded by WP_090336203.1.
- Fumarate [periplasm] + 2 H+ [periplasm] => Fumarate [cytosol] + 2 H+ [cytosol]. Fumarate transport via proton symport (2 H) (periplasm), encoded by WP_090335167.1.
- ATP [cytosol] + H2O [cytosol] + Sn-Glycero-3-phosphoethanolamine [periplasm] => ADP [cytosol] + Sn-Glycero-3-phosphoethanolamine [cytosol] + H+ [cytosol] + Phosphate [cytosol]. Sn-glycerol-3-phosphoethanolamine transport via ABC system (periplasm), no gene assigned.
- ATP [cytosol] + H2O [cytosol] + Glycerophosphoglycerol [periplasm] => ADP [cytosol] + Glycerophosphoglycerol [cytosol] + H+ [cytosol] + Phosphate [cytosol]. Sn-glycerol-3-phosphoglycerol transport via ABC system (periplasm), no gene assigned.
- D-Galacturonate [periplasm] + H+ [periplasm] <=> D-Galacturonate [cytosol] + H+ [cytosol]. D-galacturonate transport via proton symport, reversible (periplasm), encoded by WP_090338195.1.
- D-Gluconate [periplasm] + H+ [periplasm] <=> D-Gluconate [cytosol] + H+ [cytosol]. D-gluconate transport via proton symport, reversible (periplasm), encoded by WP_090333628.1 or WP_090335644.1.
- D-Glucuronate [periplasm] + H+ [periplasm] <=> D-Glucuronate [cytosol] + H+ [cytosol]. D-glucuronate transport via proton symport, reversible (periplasm), encoded by WP_090338195.1.
- L-Glutamate [periplasm] + H+ [periplasm] <=> L-Glutamate [cytosol] + H+ [cytosol]. L-glutamate transport via proton symport, reversible (periplasm), encoded by WP_090335167.1.
- Glycerol [cytosol] <=> Glycerol [periplasm]. Glycerol transport via channel (periplasm), spontaneous (no gene).
- H2O [periplasm] <=> H2O [cytosol]. H2O transport via diffusion (periplasm), encoded by WP_090334305.1 (can also be spontaneous).
- H+ [periplasm] + L-Idonate [periplasm] <=> H+ [cytosol] + L-Idonate [cytosol]. L-idonate transport via proton symport, reversible (periplasm) (EC 3.6.3), encoded by WP_090335644.1.
- Myo-Inositol [periplasm] + Sodium [periplasm] => Myo-Inositol [cytosol] + Sodium [cytosol]. Na+/myo-inositol symporter (periplasm), encoded by WP_090333179.1.
- ATP [cytosol] + H2O [cytosol] + Isethionic acid [periplasm] => ADP [cytosol] + H+ [cytosol] + Isethionic acid [cytosol] + Phosphate [cytosol]. Isethionate transport via ABC system (periplasm), no gene assigned.
- ATP [cytosol] + H2O [cytosol] + KDO(2)-lipid IV(A) [cytosol] => ADP [cytosol] + H+ [cytosol] + Phosphate [cytosol] + KDO(2)-lipid IV(A) [periplasm]. KDO(2)-lipid IV A transport via ABC system (periplasm), encoded by WP_090334962.1 or WP_090335454.1.
- L-alanine-D-glutamate [periplasm] + H+ [periplasm] => L-alanine-D-glutamate [cytosol] + H+ [cytosol]. L-alanyl-D-glutamate transport in via proton symport (periplasm), encoded by WP_090341122.1.
- L-alanine-L-glutamate [periplasm] + H+ [periplasm] => L-alanine-L-glutamate [cytosol] + H+ [cytosol]. L-alanyl-L-glutamate transport in via proton symport (periplasm), encoded by WP_090341122.1.
- L-Lysine [cytosol] + H+ [periplasm] => H+ [cytosol] + L-Lysine [periplasm]. L-lysine transport out via proton antiport (cytoplasm to periplasm), encoded by WP_090336452.1.
- H+ [periplasm] + L-Lyxose [periplasm] => H+ [cytosol] + L-Lyxose [cytosol]. L-Lyxose transport via proton symport (periplasm), encoded by WP_090332932.1.
- 2 H+ [periplasm] + L-Malate [periplasm] => 2 H+ [cytosol] + L-Malate [cytosol]. Malate transport via proton symport (2 H) (periplasm), encoded by WP_090335167.1.
- Methanol [periplasm] <=> Methanol [cytosol]. Methanol reversible transport via diffusion (periplasm), spontaneous (no gene).
- ATP [cytosol] + H2O [cytosol] + L-Methionine [periplasm] => ADP [cytosol] + H+ [cytosol] + L-Methionine [cytosol] + Phosphate [cytosol]. L-methionine transport via ABC system (periplasm), encoded by (WP_090336323.1 and WP_090336328.1) or (WP_090336323.1 and WP_090336328.1 and WP_090336331.1).
- H+ [periplasm] + Mn2+ [periplasm] => H+ [cytosol] + Mn2+ [cytosol]. Manganese (Mn+2) transport in via proton symport (periplasm), encoded by WP_090341030.1.
- Potassium [cytosol] + Ammonium [periplasm] => Ammonium [cytosol] + Potassium [periplasm]. Ammonium transport out via K+ antiport (periplasm), encoded by WP_090338227.1.
- 2 H+ [periplasm] + Oxaloacetate [periplasm] => 2 H+ [cytosol] + Oxaloacetate [cytosol]. Oxaloacetate transport via proton symport 2 H  periplasm, encoded by WP_090335167.1.
- 2 H+ [periplasm] + Orotate [periplasm] => 2 H+ [cytosol] + Orotate [cytosol]. Orotate transport via proton symport (2 H) (periplasm), encoded by WP_090335167.1.
- ATP [cytosol] + H2O [cytosol] + 1,2-didodecanoyl-sn-glycerol 3-phosphate [cytosol] => ADP [cytosol] + H+ [cytosol] + Phosphate [cytosol] + 1,2-didodecanoyl-sn-glycerol 3-phosphate [periplasm]. Phosphatidate transport via ABC system (n-C12:0, periplasm), encoded by WP_090334962.1 or WP_090335454.1 or WP_090337314.1.
- ATP [cytosol] + H2O [cytosol] + 1,2-ditetradecanoyl-sn-glycerol 3-phosphate [cytosol] => ADP [cytosol] + H+ [cytosol] + Phosphate [cytosol] + 1,2-ditetradecanoyl-sn-glycerol 3-phosphate [periplasm]. Phosphatidate transport via ABC system (n-C14:0, periplasm), encoded by WP_090334962.1 or WP_090335454.1 or WP_090337314.1.
- ATP [cytosol] + H2O [cytosol] + 1,2-ditetradec-7-enoyl-sn-glycerol 3-phosphate [cytosol] => ADP [cytosol] + H+ [cytosol] + Phosphate [cytosol] + 1,2-ditetradec-7-enoyl-sn-glycerol 3-phosphate [periplasm]. Phosphatidate transport via ABC system (n-C14:1, periplasm), encoded by WP_090334962.1 or WP_090335454.1 or WP_090337314.1.
- ATP [cytosol] + H2O [cytosol] + 1,2-dihexadecanoyl-sn-glycerol 3-phosphate [cytosol] => ADP [cytosol] + H+ [cytosol] + Phosphate [cytosol] + 1,2-dihexadecanoyl-sn-glycerol 3-phosphate [periplasm]. Phosphatidate transport via ABC system (n-C16:0, periplasm), encoded by WP_090334962.1 or WP_090335454.1 or WP_090337314.1.
- ATP [cytosol] + H2O [cytosol] + 1,2-dihexadec-9-enoyl-sn-glycerol 3-phosphate [cytosol] => ADP [cytosol] + H+ [cytosol] + Phosphate [cytosol] + 1,2-dihexadec-9-enoyl-sn-glycerol 3-phosphate [periplasm]. Phosphatidate transport via ABC system (n-C16:1, periplasm), encoded by WP_090334962.1 or WP_090335454.1 or WP_090337314.1.
- ATP [cytosol] + H2O [cytosol] + 1,2-dioctadecanoyl-sn-glycerol 3-phosphate [cytosol] => ADP [cytosol] + H+ [cytosol] + Phosphate [cytosol] + 1,2-dioctadecanoyl-sn-glycerol 3-phosphate [periplasm]. Phosphatidate transport via ABC system (n-C18:0, periplasm), encoded by WP_090334962.1 or WP_090335454.1 or WP_090337314.1.
- ATP [cytosol] + H2O [cytosol] + 1,2-dioctadec-11-enoyl-sn-glycerol 3-phosphate [cytosol] => ADP [cytosol] + H+ [cytosol] + Phosphate [cytosol] + 1,2-dioctadec-11-enoyl-sn-glycerol 3-phosphate [periplasm]. Phosphatidate transport via ABC system (n-C18:1, periplasm), encoded by WP_090334962.1 or WP_090335454.1 or WP_090337314.1.
- Sodium [periplasm] + Phenylacetic acid [periplasm] <=> Sodium [cytosol] + Phenylacetic acid [cytosol]. Phenylacetic acid transport via sodium symport MSF, no gene assigned.
- ATP [cytosol] + H2O [cytosol] + Phosphatidylethanolamine (didodecanoyl, n-C12:0) [cytosol] => ADP [cytosol] + H+ [cytosol] + Phosphate [cytosol] + Phosphatidylethanolamine (didodecanoyl, n-C12:0) [periplasm]. Phosphatidylethanolamine transport via ABC system (n-C12:0, periplasm), encoded by WP_090334962.1 or WP_090335454.1 or WP_090337314.1.
- ATP [cytosol] + H2O [cytosol] + Phosphatidylethanolamine (ditetradecanoyl, n-C14:0) [cytosol] => ADP [cytosol] + H+ [cytosol] + Phosphate [cytosol] + Phosphatidylethanolamine (ditetradecanoyl, n-C14:0) [periplasm]. Phosphatidylethanolamine transport via ABC system (n-C14:0, periplasm), encoded by WP_090334962.1 or WP_090335454.1 or WP_090337314.1.
- ATP [cytosol] + H2O [cytosol] + Phosphatidylethanolamine (ditetradec-7-enoyl, n-C14:1) [cytosol] => ADP [cytosol] + H+ [cytosol] + Phosphate [cytosol] + Phosphatidylethanolamine (ditetradec-7-enoyl, n-C14:1) [periplasm]. Phosphatidylethanolamine transport via ABC system (n-C14:1, periplasm), encoded by WP_090334962.1 or WP_090335454.1 or WP_090337314.1.
- ATP [cytosol] + H2O [cytosol] + Phosphatidylethanolamine (dihexadecanoyl, n-C16:0) [cytosol] => ADP [cytosol] + H+ [cytosol] + Phosphate [cytosol] + Phosphatidylethanolamine (dihexadecanoyl, n-C16:0) [periplasm]. Phosphatidylethanolamine transport via ABC system (n-C16:0, periplasm), encoded by WP_090334962.1 or WP_090335454.1 or WP_090337314.1.
- ATP [cytosol] + H2O [cytosol] + Phosphatidylethanolamine (dihexadec-9enoyl, n-C16:1) [cytosol] => ADP [cytosol] + H+ [cytosol] + Phosphate [cytosol] + Phosphatidylethanolamine (dihexadec-9enoyl, n-C16:1) [periplasm]. Phosphatidylethanolamine transport via ABC system (n-C16:1, periplasm), encoded by WP_090334962.1 or WP_090335454.1 or WP_090337314.1.
- ATP [cytosol] + H2O [cytosol] + Phosphatidylethanolamine (dioctadecanoyl, n-C18:0) [cytosol] => ADP [cytosol] + H+ [cytosol] + Phosphate [cytosol] + Phosphatidylethanolamine (dioctadecanoyl, n-C18:0) [periplasm]. Phosphatidylethanolamine transport via ABC system (n-C18:0, periplasm), encoded by WP_090334962.1 or WP_090335454.1 or WP_090337314.1.
- ATP [cytosol] + H2O [cytosol] + Phosphatidylethanolamine (dioctadec-11-enoyl, n-C18:1) [cytosol] => ADP [cytosol] + H+ [cytosol] + Phosphate [cytosol] + Phosphatidylethanolamine (dioctadec-11-enoyl, n-C18:1) [periplasm]. Phosphatidylethanolamine transport via ABC system (n-C18:1, periplasm), encoded by WP_090334962.1 or WP_090335454.1 or WP_090337314.1.
- ATP [cytosol] + H2O [cytosol] + Phosphatidylglycerol (didodecanoyl, n-C12:0) [cytosol] => ADP [cytosol] + H+ [cytosol] + Phosphate [cytosol] + Phosphatidylglycerol (didodecanoyl, n-C12:0) [periplasm]. Phosphatidylglycerol transport via ABC system (n-C12:0, periplasm), encoded by WP_090334962.1 or WP_090335454.1 or WP_090337314.1.
- ATP [cytosol] + H2O [cytosol] + Phosphatidylglycerol (ditetradecanoyl, n-C14:0) [cytosol] => ADP [cytosol] + H+ [cytosol] + Phosphate [cytosol] + Phosphatidylglycerol (ditetradecanoyl, n-C14:0) [periplasm]. Phosphatidylglycerol transport via ABC system (n-C14:0, periplasm), encoded by WP_090334962.1 or WP_090335454.1 or WP_090337314.1.
- ATP [cytosol] + H2O [cytosol] + Phosphatidylglycerol (ditetradec-7-enoyl, n-C14:1) [cytosol] => ADP [cytosol] + H+ [cytosol] + Phosphate [cytosol] + Phosphatidylglycerol (ditetradec-7-enoyl, n-C14:1) [periplasm]. Phosphatidylglycerol transport via ABC system (n-C14:1, periplasm), encoded by WP_090334962.1 or WP_090335454.1 or WP_090337314.1.
- ATP [cytosol] + H2O [cytosol] + Phosphatidylglycerol (dihexadecanoyl, n-C16:0) [cytosol] => ADP [cytosol] + H+ [cytosol] + Phosphate [cytosol] + Phosphatidylglycerol (dihexadecanoyl, n-C16:0) [periplasm]. Phosphatidylglycerol transport via ABC system (n-C16:0, periplasm), encoded by WP_090334962.1 or WP_090335454.1 or WP_090337314.1.
- ATP [cytosol] + H2O [cytosol] + Phosphatidylglycerol (dihexadec-9-enoyl, n-C16:1) [cytosol] => ADP [cytosol] + H+ [cytosol] + Phosphate [cytosol] + Phosphatidylglycerol (dihexadec-9-enoyl, n-C16:1) [periplasm]. Phosphatidylglycerol transport via ABC system (n-C16:1, periplasm), encoded by WP_090334962.1 or WP_090335454.1 or WP_090337314.1.
- ATP [cytosol] + H2O [cytosol] + Phosphatidylglycerol (dioctadecanoyl, n-C18:0) [cytosol] => ADP [cytosol] + H+ [cytosol] + Phosphate [cytosol] + Phosphatidylglycerol (dioctadecanoyl, n-C18:0) [periplasm]. Phosphatidylglycerol transport via ABC system (n-C18:0, periplasm), encoded by WP_090334962.1 or WP_090335454.1 or WP_090337314.1.
- ATP [cytosol] + H2O [cytosol] + Phosphatidylglycerol (dioctadec-11-enoyl, n-C18:1) [cytosol] => ADP [cytosol] + H+ [cytosol] + Phosphate [cytosol] + Phosphatidylglycerol (dioctadec-11-enoyl, n-C18:1) [periplasm]. Phosphatidylglycerol transport via ABC system (n-C18:1, periplasm), encoded by WP_090334962.1 or WP_090335454.1 or WP_090337314.1.
- ATP [cytosol] + H2O [cytosol] + Phosphatidylglycerophosphate (didodecanoyl, n-C12:0) [cytosol] => ADP [cytosol] + H+ [cytosol] + Phosphate [cytosol] + Phosphatidylglycerophosphate (didodecanoyl, n-C12:0) [periplasm]. Phosphatidylglycerophosphate transport via ABC system (n-C12:0, periplasm), encoded by WP_090334962.1 or WP_090335454.1 or WP_090337314.1.
- ATP [cytosol] + H2O [cytosol] + Phosphatidylglycerophosphate (ditetradecanoyl, n-C14:0) [cytosol] => ADP [cytosol] + H+ [cytosol] + Phosphate [cytosol] + Phosphatidylglycerophosphate (ditetradecanoyl, n-C14:0) [periplasm]. Phosphatidylglycerophosphate transport via ABC system (n-C14:0, periplasm), encoded by WP_090334962.1 or WP_090335454.1 or WP_090337314.1.
- ATP [cytosol] + H2O [cytosol] + Phosphatidylglycerophosphate (ditetradec-7-enoyl, n-C14:1) [cytosol] => ADP [cytosol] + H+ [cytosol] + Phosphate [cytosol] + Phosphatidylglycerophosphate (ditetradec-7-enoyl, n-C14:1) [periplasm]. Phosphatidylglycerophosphate transport via ABC system (n-C14:1, periplasm), encoded by WP_090334962.1 or WP_090335454.1 or WP_090337314.1.
- ATP [cytosol] + H2O [cytosol] + Phosphatidylglycerophosphate (dihexadecanoyl, n-C16:0) [cytosol] => ADP [cytosol] + H+ [cytosol] + Phosphate [cytosol] + Phosphatidylglycerophosphate (dihexadecanoyl, n-C16:0) [periplasm]. Phosphatidylglycerophosphate transport via ABC system (n-C16:0, periplasm), encoded by WP_090334962.1 or WP_090335454.1 or WP_090337314.1.
- ATP [cytosol] + H2O [cytosol] + Phosphatidylglycerophosphate (dihexadec-9-enoyl, n-C16:1) [cytosol] => ADP [cytosol] + H+ [cytosol] + Phosphate [cytosol] + Phosphatidylglycerophosphate (dihexadec-9-enoyl, n-C16:1) [periplasm]. Phosphatidylglycerophosphate transport via ABC system (n-C16:1, periplasm), encoded by WP_090334962.1 or WP_090335454.1 or WP_090337314.1.
- ATP [cytosol] + H2O [cytosol] + Phosphatidylglycerophosphate (dioctadecanoyl, n-C18:0) [cytosol] => ADP [cytosol] + H+ [cytosol] + Phosphate [cytosol] + Phosphatidylglycerophosphate (dioctadecanoyl, n-C18:0) [periplasm]. Phosphatidylglycerophosphate transport via ABC system (n-C18:0, periplasm), encoded by WP_090334962.1 or WP_090335454.1 or WP_090337314.1.
- ATP [cytosol] + H2O [cytosol] + Phosphatidylglycerophosphate (dioctadec-11-enoyl, n-C18:1) [cytosol] => ADP [cytosol] + H+ [cytosol] + Phosphate [cytosol] + Phosphatidylglycerophosphate (dioctadec-11-enoyl, n-C18:1) [periplasm]. Phosphatidylglycerophosphate transport via ABC system (n-C18:1, periplasm), encoded by WP_090334962.1 or WP_090335454.1 or WP_090337314.1.
- ATP [cytosol] + H2O [cytosol] + Protoheme [cytosol] => ADP [cytosol] + H+ [cytosol] + Phosphate [cytosol] + Protoheme [periplasm]. Protoheme transport via ABC system (periplasm) (EC 3.6.3.41), encoded by WP_090335223.1 and WP_090337565.1 and WP_090340317.1.
- H2O [cytosol] + Diphosphate [cytosol] => 2 Phosphate [cytosol] + H+ [periplasm]. Inorganic diphosphatase (one proton translocation) (periplasm) (EC 3.6.1.1), encoded by WP_090334878.1.
- Sodium [periplasm] + Propionate (n-C3:0) [periplasm] => Sodium [cytosol] + Propionate (n-C3:0) [cytosol]. Na+/Propionate symporter (periplasm), no gene assigned.
- H+ [periplasm] + L-Proline [periplasm] <=> H+ [cytosol] + L-Proline [cytosol]. L-proline reversible transport via proton symport (periplasm), encoded by WP_090334485.1.
- H+ [periplasm] + L-Rhamnose [periplasm] => H+ [cytosol] + L-Rhamnose [cytosol]. L-rhamnose transport via proton symport (periplasm), encoded by WP_090332932.1.
- ATP [cytosol] + H2O [cytosol] + Salmochelin-S4 [cytosol] => ADP [cytosol] + H+ [cytosol] + Phosphate [cytosol] + Salmochelin-S4 [periplasm]. Salmochelin S4 transport via ABC system periplasm, encoded by WP_090335677.1.
- H+ [periplasm] + Shikimate [periplasm] => H+ [cytosol] + Shikimate [cytosol]. Shikimate transport in via proton symport (periplasm), encoded by WP_090334485.1.
- ATP [cytosol] + H2O [cytosol] + Sulfoacetate [periplasm] => ADP [cytosol] + H+ [cytosol] + Phosphate [cytosol] + Sulfoacetate [cytosol]. Sulfoacetate transport via ABC system (periplasm), no gene assigned.
- ATP [cytosol] + H2O [cytosol] + Taurine [periplasm] => ADP [cytosol] + H+ [cytosol] + Phosphate [cytosol] + Taurine [cytosol]. Taurine transport via ABC system (periplasm) (EC 3.6.3.36), no gene assigned.
- H+ [periplasm] + 4-Hydroxybenzoate [periplasm] <=> 4-Hydroxybenzoate [cytosol] + H+ [cytosol]. UHBZ1t LPAREN pp RPAREN, encoded by WP_090335461.1.
- H+ [periplasm] + D-Xylose [periplasm] => H+ [cytosol] + D-Xylose [cytosol]. D-xylose transport in via proton symport (periplasm), encoded by WP_090334102.1.
- H+ [periplasm] + Arsenate [periplasm] <=> Arsenate [cytosol] + H+ [cytosol]. Arsenate reversible transport via symport (periplasm), no gene assigned.
- Arsenate [cytosol] + Sodium [periplasm] => Sodium [cytosol] + Arsenate [periplasm]. Arsenate transporter via sodium antiport (periplasm), encoded by WP_090339385.1.
- D-Carnitine [periplasm] + H+ [periplasm] <=> D-Carnitine [cytosol] + H+ [cytosol]. D-carnitine outward transport (H+ antiport), encoded by WP_090334485.1.
- D-Carnitine [cytosol] + L-Carnitine [periplasm] => L-Carnitine [cytosol] + D-Carnitine [periplasm]. L-carnitine/D-carnitine antiporter (periplasm), no gene assigned.
- H+ [cytosol] + Indole [cytosol] => H+ [periplasm] + Indole [periplasm]. Indole transport via proton symport, irreversible (periplasm), encoded by WP_090331036.1 or WP_090331735.1 or WP_090338683.1 or (WP_090331735.1 and WP_090331737.1) or (WP_090331733.1 and WP_090331735.1 and WP_090331737.1).
- H+ [periplasm] + Indole [periplasm] <=> H+ [cytosol] + Indole [cytosol]. Indole transport via proton symport, reversible (periplasm), no gene assigned.
- Lactose [cytosol] + H+ [periplasm] => H+ [cytosol] + Lactose [periplasm]. Lactose transport via proton aniport (periplasm), encoded by WP_090334262.1.
- H+ [periplasm] + Lactose [periplasm] <=> H+ [cytosol] + Lactose [cytosol]. Lactose transport via proton symport (periplasm), no gene assigned.
- H+ [periplasm] + Melibiose [periplasm] => H+ [cytosol] + Melibiose [cytosol]. Melibiose transport in via symport (periplasm), no gene assigned.
- Melibiose [cytosol] + H+ [periplasm] => H+ [cytosol] + Melibiose [periplasm]. Melibiose transport in via antiport (periplasm), encoded by WP_090334262.1.
- 2 H+ [periplasm] + Succinate [periplasm] => 2 H+ [cytosol] + Succinate [cytosol]. Succinate transport via proton symport (2 H) (periplasm), encoded by WP_090335167.1.
- Succinate [cytosol] + H+ [periplasm] => H+ [cytosol] + Succinate [periplasm]. Succinate transport out via proton antiport (periplasm), no gene assigned.

Subsystem: Transport, Inner Membrane